A KEGG organism pathway
Organism: Peromyscus leucopus (white-footed mouse) (Eukaryotes > Animals > Mammals > Rodents)
Derived from the reference map by orthology, which does not show that the pathway is active here.

[Interactions and regulation (reference wiring, genes placed by orthology)]
- Pdgfra activates Pik3cd group (Pik3cd, Pik3cb, Pik3ca, Pik3r2, Pik3r1, Pik3r3) and Grb2.
- Grb2 activates Sos1/Sos2.
- Sos1/Sos2 activates Hras group (Hras, Kras, Nras, 114685127 [HRAS], 114688488 [HRAS], 114693493 [HRAS], 114696553 [HRAS]).
- Hras group activates Raf1.
- Raf1 activates Map2k1/Map2k2 by phosphorylation.
- Map2k1/Map2k2 activates Mapk1/Mapk3/114710523 [ERK] by phosphorylation.
- Mapk1/Mapk3/114710523 [ERK] activates Elk1 and Sp1.
- Pik3cd group activates Phosphatidylinositol-3,4,5-trisphosphate.
- Phosphatidylinositol-3,4,5-trisphosphate activates Akt2/Akt3/Akt1.
- Akt2/Akt3/Akt1 activates Ikbkg/Chuk/Ikbkb by phosphorylation.
- Akt2/Akt3/Akt1 inhibits the complex of Tsc2 + Tsc1.
- The complex of Tsc2 + Tsc1 inhibits Rheb.
- Rheb activates Mtor.
- Mtor inhibits Eif4ebp1 by phosphorylation.
- Mtor activates Rps6kb2/Rps6kb1 by phosphorylation.
- Ikbkg/Chuk/Ikbkb indirectly activates Nfkb1/Rela.
- Egfr activates Grb2.
- Egfr indirectly activates Pik3cd group.
- Tnf activates Tnfrsf1a.
- Tnfrsf1a activates the complex of Ripk1 + Tradd + Traf5 + Traf2.
- The complex of Ripk1 + Tradd + Traf5 + Traf2 activates Chuk/Ikbkb/Ikbkg.
- Chuk/Ikbkb/Ikbkg phosphorylates Nfkbia.
- Nfkbia dissociates from Nfkb1/Rela.
- Nfkb1/Rela induces expression of 114691550 [CCL2]/114691605 [CCL2], Ccl5 and Il6.
- The complex of Itgav + Itgb3 activates Src.
- Src activates Rac1/Rac2/Rac3.
- Rac1/Rac2/Rac3 inhibits Rhoa/114700910 [RHOA].
- Cgas activates Cyclic GMP-AMP.
- Cyclic GMP-AMP activates Sting1.
- Sting1 activates Tbk1.
- Tbk1 activates Irf3 by phosphorylation.
- Irf3 induces expression of 114685140 [IFNA] group (114685140 [IFNA], 114685141 [IFNA], 114685144 [IFNA], 114685147 [IFNA], 114685149 [IFNA], 114685150 [IFNA], 114685151 [IFNA], 114685152 [IFNA], 114685154 [IFNA], 114685155 [IFNA], 114688453 [IFNA], 114688454 [IFNA], 114688456 [IFNA], 114688459 [IFNA], 114688460 [IFNA], 114688461 [IFNA], 114688462 [IFNA], 114688463 [IFNA], 114689321 [IFNA], 114689322 [IFNA], 114698348 [IFNA], 119087415 [IFNA], 119087496 [IFNA]) and Ifnb1.
- Il1b activates Il1r1.
- Il1r1 indirectly activates Chuk/Ikbkb/Ikbkg.
- Gnb1 group (Gnb1, Gnb2, Gnb3, Gnb4, Gnb5, Gng2, Gng3, Gng4, Gng5, Gng7, Gng8, Gng10, Gng11, Gng14, Gng12, Gng13, Gngt1, Gngt2, 114687039 [GNG2], 114709086 [GNG5], 114688340 [GNG10]) activates Pik3cd group.
- Akt2/Akt3/Akt1 activates Chuk/Ikbkb/Ikbkg by phosphorylation.
- Gna11/114696911 [GNAQ] activates Plcb3 group (Plcb3, Plcb4, Plcb1, Plcb2).
- Plcb3 group activates D-myo-Inositol 1,4,5-trisphosphate and Diacylglycerol.
- D-myo-Inositol 1,4,5-trisphosphate activates Itpr1/Itpr2/Itpr3.
- Calcium cation activates Calm3 group (Calm3, Calml4, Calm1, Calml6, Calml3, Calm2, 114708768 [CALM]).
- Calm3 group binds Ppp3ca group (Ppp3ca, Ppp3cc, Ppp3cb, Ppp3r2, Ppp3r1, 114698806 [PPP3C]).
- Ppp3ca group activates Nfatc1 group (Nfatc1, Nfatc2, Nfatc3, Nfatc4) by dephosphorylation.
- Nfatc1 group induces expression of Ptgs2.
- Ptgs2 indirectly activates Prostaglandin E2.
- Prostaglandin E2 activates Ptger1 group (Ptger1, Ptger2, Ptger3, Ptger4).
- Ptger1 group activates 114682025 [GNAS]/114682029 [GNAS], Gnai3 group (Gnai3, Gnai1, Gnai2, Gnao1) and Gnb1 group.
- Pik3cd group indirectly activates Akt2/Akt3/Akt1.
- Akt2/Akt3/Akt1 inhibits Gsk3b.
- Gsk3b inhibits Ctnnb1.
- Ctnnb1 induces expression of Ccnd1 and Myc.
- Gnai3 group inhibits Adcy1 group (Adcy1, Adcy2, Adcy3, Adcy4, Adcy5, Adcy6, Adcy7, Adcy8, Adcy9).
- Adcy1 group indirectly activates Prkaca/Prkacb.
- Prkaca/Prkacb indirectly activates Ctnnb1.
- 114682025 [GNAS]/114682029 [GNAS] activates Adcy1 group.
- Gna12/Gna13 activates Arhgef1 group (Arhgef1, Arhgef11, Arhgef12, Akap13).
- Arhgef1 group activates Rhoa/114700910 [RHOA].
- Rhoa/114700910 [RHOA] activates Rock1/Rock2.
- Rock1/Rock2 activates Ctnnb1.
- Il6 activates Il6r.
- Il6r activates Jak1.
- Jak1 activates Stat3.
- Stat3 induces expression of Ccnd1, Ptgs2 and Vegfa.
- Gnb1 group activates Plcb3 group.
- Gnb1 group indirectly activates Rhoa/114700910 [RHOA].
- Rhoa/114700910 [RHOA] indirectly activates Map2k6.
- Map2k6 activates Mapk12 group (Mapk12, Mapk11, Mapk13, Mapk14).
- Mapk12 group indirectly activates Creb1 group (Creb1, Atf2, Atf4, Creb3l3, Creb3l2, Creb3l1, Creb3, Creb3l4, Creb5, Atf6b, 114687991 [ATF4]).
- Cxcl12 activates Cxcr4.
- Cxcr4 activates Gnb1 group.
- Prkaca/Prkacb activates Creb1 group.
- Calcium cation activates Prkca/Prkcb/Prkcg.
- Prkca/Prkcb/Prkcg indirectly activates Ptk2b.
- Ptk2b activates the complex of Ptk2 + Crkl/Crk/119088838 [CRK] + Bcar1 + Pxn.
- Il10ra/Il10rb activates Jak1.
- The complex of Tap1/Tap2 + Tapbp binds the complex of Pdia3/114691448 [PDIA3] + Calr/114707623 [CALR].
- The complex of Pdia3/114691448 [PDIA3] + Calr/114707623 [CALR] binds 114682640 [MHC1] group (114682640 [MHC1], 114682644 [MHC1], 114682645 [MHC1], 114682649 [MHC1], 114682653 [MHC1], 114682654 [MHC1], 114682655 [MHC1], 114682656 [MHC1], 114682666 [MHC1], 114682671 [MHC1], 114682672 [MHC1], 114682673 [MHC1], 114682677 [MHC1], 114682685 [MHC1], 114682688 [MHC1], 114686366 [MHC1], 114687018 [MHC1], 114687019 [MHC1], 114687020 [MHC1], 114687933 [MHC1], 114687935 [MHC1], 114688482 [MHC1], 114688490 [MHC1], 114688492 [MHC1], 114688790 [MHC1], 114688816 [MHC1], 114688817 [MHC1], 114705846 [MHC1]).
- 114682640 [MHC1] group binds B2m.
- 114698355 [CDKN2A] inhibits Mdm2.
- Mdm2 inhibits Tp53.
- Tp53 induces expression of Cdkn1a.
- Cdkn1a inhibits the complex of Cdk4/Cdk6 + Ccnd1.
- The complex of Cdk4/Cdk6 + Ccnd1 phosphorylates Rb1.
- Rb1 dissociates from E2f1/E2f2/E2f3.
- Ccl5 activates Ccr1/Ccr3/114685948 [CCR1].
- 114698355 [CDKN2A] inhibits the complex of Cdk4/Cdk6 + Ccnd1.
- Tnfrsf1a binds Tradd.
- Tradd activates Fadd.
- Fadd activates Casp8.
- Casp8 activates Bid and Casp3.
- Bid activates Bax and Bak1.
- Bak1 activates 114689745 [CYC] group (114689745 [CYC], 114693819 [CYC], 114695408 [CYC], 114697928 [CYC], 114700813 [CYC], 114703574 [CYC], 114709020 [CYC], 114710287 [CYC]).
- 114689745 [CYC] group activates Casp9.
- Casp9 activates Casp3.
- Bax activates 114689745 [CYC] group.

[Genes]
- Pik3cd (114684032): LOW QUALITY PROTEIN: phosphatidylinositol 4,5-bisphosphate 3-kinase catalytic subunit delta isoform [K00922; EC 2.7.1.153]
- Pik3cb (114693559): phosphatidylinositol 4,5-bisphosphate 3-kinase catalytic subunit beta isoform [K00922; EC 2.7.1.153]
- Pik3ca (114695335): phosphatidylinositol 4,5-bisphosphate 3-kinase catalytic subunit alpha isoform [K00922; EC 2.7.1.153]
- Cdk4 (114704814): cyclin-dependent kinase 4 [K02089; EC 2.7.11.22]
- Cdk6 (114688249): cyclin-dependent kinase 6 [K02091; EC 2.7.11.22]
- Ctnnb1 (114681270): catenin beta-1 isoform X1 [K02105]
- Bax (114684640): apoptosis regulator BAX isoform X1 [K02159]
- Calm3 (114681418): calmodulin-3 [K02183]
- Calml4 (114691640): calmodulin-like protein 4 isoform X2 [K02183]
- Calm1 (114705020): calmodulin-1 [K02183]
- Calml6 (114708260): LOW QUALITY PROTEIN: calmodulin-like protein 6 [K02183]
- 114708768: calmodulin-4-like [K02183]
- Calml3 (114708779): calmodulin-like protein 3 [K02183]
- Calm2 (114709209): calmodulin-2 [K02183]
- Casp3 (114693817): caspase-3 isoform X1 [K02187; EC 3.4.22.56]
- Fadd (114694438): FAS-associated death domain protein [K02373]
- Nfkb1 (114683205): nuclear factor NF-kappa-B p105 subunit [K02580]
- Pik3r2 (114688966): phosphatidylinositol 3-kinase regulatory subunit beta isoform X1 [K02649]
- Pik3r1 (114703850): phosphatidylinositol 3-kinase regulatory subunit alpha isoform X1 [K02649]
- Pik3r3 (114706924): phosphatidylinositol 3-kinase regulatory subunit gamma isoform X1 [K02649]
- Prkca (114690439): protein kinase C alpha type [K02677; EC 2.7.11.13]
- 114685127: GTPase HRas-like [K02833]
- 114688488: GTPase HRas-like [K02833]
- 114693493: GTPase HRas-like [K02833]
- Hras (114693595): GTPase HRas isoform X1 [K02833]
- 114696553: GTPase HRas-like [K02833]
- Ripk1 (114701254): receptor-interacting serine/threonine-protein kinase 1 [K02861; EC 2.7.11.1]
- Gsk3b (114701479): glycogen synthase kinase-3 beta isoform X1 [K03083; EC 2.7.11.26]
- Sos1 (114681621): son of sevenless homolog 1 [K03099]
- Sos2 (114684224): son of sevenless homolog 2 isoform X1 [K03099]
- Tnf (114705817): tumor necrosis factor [K03156]
- Tnfrsf1a (114708799): LOW QUALITY PROTEIN: tumor necrosis factor receptor superfamily member 1A [K03158]
- Tradd (114681076): tumor necrosis factor receptor type 1-associated DEATH domain protein [K03171]
- Traf2 (114692795): TNF receptor-associated factor 2 isoform X1 [K03173; EC 2.3.2.27]
- 114685948: C-C chemokine receptor type 1 [K04176]
- Ccr1 (114685951): C-C chemokine receptor type 1 [K04176]
- Ccr3 (114685947): C-C chemokine receptor type 3 [K04178]
- Cxcr4 (114696964): C-X-C chemokine receptor type 4 isoform X1 [K04189]
- Ptger1 (114688217): prostaglandin E2 receptor EP1 subtype [K04258]
- Ptger2 (114696004): prostaglandin E2 receptor EP2 subtype [K04259]
- Ptger3 (114707610): prostaglandin E2 receptor EP3 subtype isoform X1 [K04260]
- Ptger4 (114697342): prostaglandin E2 receptor EP4 subtype [K04261]
- Prkaca (114684152): cAMP-dependent protein kinase catalytic subunit alpha isoform X1 [K04345; EC 2.7.11.11]
- Prkacb (114698264): cAMP-dependent protein kinase catalytic subunit beta isoform X1 [K04345; EC 2.7.11.11]
- Gna12 (114705518): guanine nucleotide-binding protein subunit alpha-12 [K04346]
- Gng14 (114687652): putative guanine nucleotide-binding protein G(I)/G(S)/G(O) subunit gamma-14 [K04347]
- Gng12 (114700920): guanine nucleotide-binding protein G(I)/G(S)/G(O) subunit gamma-12 [K04347]
- Ppp3ca (114683255): serine/threonine-protein phosphatase 2B catalytic subunit alpha isoform isoform X1 [K04348; EC 3.1.3.16]
- Ppp3cc (114698768): serine/threonine-protein phosphatase 2B catalytic subunit gamma isoform [K04348; EC 3.1.3.16]
- 114698806: serine/threonine-protein phosphatase 2B catalytic subunit [K04348; EC 3.1.3.16]
- Ppp3cb (114700198): serine/threonine-protein phosphatase 2B catalytic subunit beta isoform isoform X1 [K04348; EC 3.1.3.16]
- Egfr (114705532): epidermal growth factor receptor isoform X1 [K04361; EC 2.7.10.1]
- Pdgfra (114683759): platelet-derived growth factor receptor alpha isoform X1 [K04363; EC 2.7.10.1]
- Grb2 (114707024): growth factor receptor-bound protein 2 [K04364]
- Raf1 (114689636): RAF proto-oncogene serine/threonine-protein kinase isoform X1 [K04366; EC 2.7.11.1]
- Map2k1 (114691497): dual specificity mitogen-activated protein kinase kinase 1 isoform X2 [K04368; EC 2.7.12.2]
- Map2k2 (114688121): dual specificity mitogen-activated protein kinase kinase 2 [K04369; EC 2.7.12.2]
- Mapk1 (114682732): mitogen-activated protein kinase 1 [K04371; EC 2.7.11.24]
- Mapk3 (114704332): mitogen-activated protein kinase 3 [K04371; EC 2.7.11.24]
- 114710523: mitogen-activated protein kinase 1-like [K04371; EC 2.7.11.24]
- 114687991: cyclic AMP-dependent transcription factor ATF-4 [K04374]
- Atf4 (114694285): cyclic AMP-dependent transcription factor ATF-4 [K04374]
- Elk1 (114703932): ETS domain-containing protein Elk-1 isoform X2 [K04375]
- Myc (114701991): myc proto-oncogene protein [K04377]
- Il1r1 (114690812): interleukin-1 receptor type 1 [K04386]
- Faslg (114689971): tumor necrosis factor ligand superfamily member 6 isoform X1 [K04389]
- Rac1 (114707535): ras-related C3 botulinum toxin substrate 1 isoform X1 [K04392]
- Casp8 (114704437): caspase-8 [K04398; EC 3.4.22.61]
- Casp9 (114700859): caspase-9 isoform X1 [K04399; EC 3.4.22.62]
- Map2k6 (114690458): dual specificity mitogen-activated protein kinase kinase 6 isoform X1 [K04433; EC 2.7.12.2]
- Crkl (114682714): crk-like protein [K04438]
- Crk (114691441): adapter molecule crk isoform X1 [K04438]
- 119088838: C-crk adapter molecule crk [K04438]
- Mapk12 (114693019): mitogen-activated protein kinase 12 [K04441; EC 2.7.11.24]
- Mapk11 (114693020): mitogen-activated protein kinase 11 isoform X5 [K04441; EC 2.7.11.24]
- Mapk13 (114706162): mitogen-activated protein kinase 13 [K04441; EC 2.7.11.24]
- Mapk14 (114706165): mitogen-activated protein kinase 14 isoform X1 [K04441; EC 2.7.11.24]
- Nfatc1 (114694913): nuclear factor of activated T-cells, cytoplasmic 1 isoform X1 [K04446]
- Atf2 (114700827): cyclic AMP-dependent transcription factor ATF-2 isoform X1 [K04450]
- Tp53 (114693171): cellular tumor antigen p53 [K04451]
- Akt2 (114681524): RAC-beta serine/threonine-protein kinase isoform X1 [K04456; EC 2.7.11.1]
- Akt3 (114690660): RAC-gamma serine/threonine-protein kinase isoform X1 [K04456; EC 2.7.11.1]
- Akt1 (114703046): RAC-alpha serine/threonine-protein kinase [K04456; EC 2.7.11.1]
- Chuk (114706431): inhibitor of nuclear factor kappa-B kinase subunit alpha isoform X1 [K04467; EC 2.7.11.10]
- Ccnd1 (114694498): G1/S-specific cyclin-D1 isoform X2 [K04503]
- 114700910: transforming protein RhoA-like [K04513]
- Rhoa (114705216): transforming protein RhoA [K04513]
- Rock1 (114698172): rho-associated protein kinase 1 [K04514; EC 2.7.11.39]
- Il1b (114709520): interleukin-1 beta [K04519]
- Gnao1 (114694517): guanine nucleotide-binding protein G(o) subunit alpha isoform X1 [K04534]
- Gnb1 (114708288): guanine nucleotide-binding protein G(I)/G(S)/G(T) subunit beta-1 [K04536]
- Gnb2 (114686769): guanine nucleotide-binding protein G(I)/G(S)/G(T) subunit beta-2 [K04537]
- Gnb4 (114695341): guanine nucleotide-binding protein subunit beta-4 [K04538]
- Gnb5 (114690390): guanine nucleotide-binding protein subunit beta-5 [K04539]
- Gng3 (114683622): guanine nucleotide-binding protein G(I)/G(S)/G(O) subunit gamma-3 [K04540]
- Gng4 (114685202): guanine nucleotide-binding protein G(I)/G(S)/G(O) subunit gamma-4 [K04541]
- Gng5 (114698273): guanine nucleotide-binding protein G(I)/G(S)/G(O) subunit gamma-5 [K04542]
- 114709086: guanine nucleotide-binding protein G(I)/G(S)/G(O) subunit gamma-5-like [K04542]
- Gng7 (114688303): guanine nucleotide-binding protein G(I)/G(S)/G(O) subunit gamma-7 [K04543]
- Gng8 (114681403): guanine nucleotide-binding protein G(I)/G(S)/G(O) subunit gamma-8 [K04544]
- Gng10 (114682519): guanine nucleotide-binding protein G(I)/G(S)/G(O) subunit gamma-10 [K04545]
- 114688340: guanine nucleotide-binding protein G(I)/G(S)/G(O) subunit gamma-10 [K04545]
- Gng11 (114693442): guanine nucleotide-binding protein G(I)/G(S)/G(O) subunit gamma-11 [K04546]
- Gng13 (114681254): guanine nucleotide-binding protein G(I)/G(S)/G(O) subunit gamma-13 [K04547]
- Gngt1 (114693495): guanine nucleotide-binding protein G(T) subunit gamma-T1 [K04548]
- Gngt2 (114692919): guanine nucleotide-binding protein G(I)/G(S)/G(O) subunit gamma-T2 [K04549]
- Gnai3 (114699988): guanine nucleotide-binding protein G(i) subunit alpha [K04630]
- Gnai1 (114708228): guanine nucleotide-binding protein G(i) subunit alpha-1 [K04630]
- Gnai2 (114710969): guanine nucleotide-binding protein G(i) subunit alpha-2 [K04630]
- 114682025: neuroendocrine secretory protein 55-like [K04632]
- 114682029: guanine nucleotide-binding protein G(s) subunit alpha isoform X1 [K04632]
- 114696911: guanine nucleotide-binding protein G(q) subunit alpha [K04634]
- Gna11 (114688160): guanine nucleotide-binding protein subunit alpha-11 [K04635]
- Gna13 (114690445): guanine nucleotide-binding protein subunit alpha-13 isoform X1 [K04639]
- Sp1 (114696625): transcription factor Sp1 isoform X1 [K04684]
- Rps6kb2 (114685999): ribosomal protein S6 kinase beta-2 isoform X1 [K04688; EC 2.7.11.1]
- Rps6kb1 (114699281): ribosomal protein S6 kinase beta-1 isoform X1 [K04688; EC 2.7.11.1]
- Stat3 (114682786): signal transducer and activator of transcription 3 isoform X1 [K04692]
- Bid (114700736): BH3-interacting domain death agonist [K04726]
- Nfkbia (114693378): NF-kappa-B inhibitor alpha [K04734]
- Rela (114682099): transcription factor p65 [K04735]
- Itpr1 (114691978): inositol 1,4,5-trisphosphate receptor type 1 isoform X1 [K04958]
- Itpr2 (114708393): inositol 1,4,5-trisphosphate receptor type 2 isoform X1 [K04959]
- Itpr3 (114706123): inositol 1,4,5-trisphosphate receptor type 3 [K04960]
- 114709324: C-X-C chemokine receptor type 2 [K05050]
- Il6r (114707920): LOW QUALITY PROTEIN: interleukin-6 receptor subunit alpha [K05055]
- Il10ra (114691198): interleukin-10 receptor subunit alpha isoform X1 [K05134]
- Il10rb (114698436): interleukin-10 receptor subunit beta [K05135]
- Il6 (114689756): interleukin-6 [K05405]
- 114707732: C-C motif chemokine 3 [K05408]
- Tbk1 (114693293): serine/threonine-protein kinase TBK1 [K05410; EC 2.7.11.10]
- Irf3 (114687156): interferon regulatory factor 3 isoform X1 [K05411]
- 114685140: interferon alpha-12-like [K05414]
- 114685141: interferon alpha-12-like [K05414]
- 114685144: interferon alpha-12-like [K05414]
- 114685147: interferon alpha-12-like [K05414]
- 114685149: interferon alpha-12-like [K05414]
- 114685150: interferon alpha-12-like [K05414]
- 114685151: interferon alpha-12-like [K05414]
- 114685152: interferon alpha-12-like [K05414]
- 114685154: interferon alpha-12-like [K05414]
- 114685155: interferon alpha-12-like [K05414]
- 114688453: interferon alpha-12-like [K05414]
- 114688454: interferon alpha-12-like [K05414]
- 114688456: interferon alpha-12-like [K05414]
- 114688459: interferon alpha-13-like [K05414]
- 114688460: interferon alpha-12-like [K05414]
- 114688461: interferon alpha-12-like [K05414]
- 114688462: interferon alpha-12-like [K05414]
- 114688463: interferon alpha-12-like [K05414]
- 114689321: interferon alpha-13-like [K05414]
- 114689322: interferon alpha-12-like [K05414]
- 114698348: interferon alpha-3-like [K05414]
- 119087415: interferon alpha-3-like [K05414]
- 119087496: interferon alpha-3-like [K05414]
- Ifnb1 (114685139): interferon beta [K05415]
- Vegfa (114705300): vascular endothelial growth factor A isoform X1 [K05448]
- Cx3cl1 (114694497): fractalkine [K05508]
- Tap1 (114686350): antigen peptide transporter 1 [K05653; EC 7.4.2.14]
- Tap2 (114686351): antigen peptide transporter 2 [K05654; EC 7.4.2.14]
- Src (114681835): proto-oncogene tyrosine-protein kinase Src isoform X1 [K05704; EC 2.7.10.2]
- Ptk2 (114704659): focal adhesion kinase 1 isoform X1 [K05725; EC 2.7.10.2]
- Bcar1 (114709099): breast cancer anti-estrogen resistance protein 1 isoform X1 [K05726]
- Pxn (114682605): paxillin isoform X1 [K05760]
- Plcb3 (114680674): LOW QUALITY PROTEIN: 1-phosphatidylinositol 4,5-bisphosphate phosphodiesterase beta-3 [K05858; EC 3.1.4.11]
- Plcb4 (114703666): 1-phosphatidylinositol 4,5-bisphosphate phosphodiesterase beta-4 isoform X2 [K05858; EC 3.1.4.11]
- Plcb1 (114703672): 1-phosphatidylinositol 4,5-bisphosphate phosphodiesterase beta-1 isoform X1 [K05858; EC 3.1.4.11]
- Plcb2 (114705921): 1-phosphatidylinositol 4,5-bisphosphate phosphodiesterase beta-2 [K05858; EC 3.1.4.11]
- Creb1 (114705057): cyclic AMP-responsive element-binding protein 1 isoform X1 [K05870]
- Ptk2b (114707316): protein-tyrosine kinase 2-beta isoform X1 [K05871; EC 2.7.10.2]
- Ppp3r2 (114686570): calcineurin subunit B type 2 [K06268]
- Ppp3r1 (114705519): calcineurin subunit B type 1 isoform X2 [K06268]
- Itgav (114703598): integrin alpha-V isoform X1 [K06487]
- Itgb3 (114702284): integrin beta-3 [K06493]
- Rb1 (114698792): retinoblastoma-associated protein isoform X1 [K06618]
- E2f3 (114701050): transcription factor E2F3 isoform X1 [K06620]
- 114698355: cyclin-dependent kinase inhibitor 2A [K06621]
- Cdkn1a (114706157): cyclin-dependent kinase inhibitor 1 [K06625]
- Mdm2 (114693314): E3 ubiquitin-protein ligase Mdm2 isoform X1 [K06643; EC 2.3.2.27]
- 114682640: class I histocompatibility antigen, Gogo-A*0501 alpha chain-like [K06751]
- 114682644: H-2 class I histocompatibility antigen, Q10 alpha chain-like [K06751]
- 114682645: H-2 class I histocompatibility antigen, Q10 alpha chain-like isoform X1 [K06751]
- 114682649: HLA class I histocompatibility antigen, alpha chain F-like isoform X3 [K06751]
- 114682653: class I histocompatibility antigen, Gogo-B*0103 alpha chain-like [K06751]
- 114682654: HLA class I histocompatibility antigen, alpha chain F-like [K06751]
- 114682655: HLA class I histocompatibility antigen, alpha chain G [K06751]
- 114682656: popy Class I histocompatibility antigen, A-1 alpha chain-like isoform X1 [K06751]
- 114682666: class I histocompatibility antigen, Non-RT1.A alpha-1 chain-like isoform X1 [K06751]
- 114682671: class I histocompatibility antigen, Gogo-A*0201 alpha chain-like [K06751]
- 114682672: patr class I histocompatibility antigen, CH28 alpha chain-like [K06751]
- 114682673: H-2 class I histocompatibility antigen, Q10 alpha chain-like [K06751]
- 114682677: class I histocompatibility antigen, Non-RT1.A alpha-1 chain-like [K06751]
- 114682685: patr class I histocompatibility antigen, A-126 alpha chain isoform X1 [K06751]
- 114682688: saoe class I histocompatibility antigen, A alpha chain-like [K06751]
- 114686366: H-2 class I histocompatibility antigen, Q10 alpha chain-like isoform X10 [K06751]
- 114687018: H-2 class I histocompatibility antigen, Q10 alpha chain-like isoform X1 [K06751]
- 114687019: H-2 class I histocompatibility antigen, D-37 alpha chain-like [K06751]
- 114687020: H-2 class I histocompatibility antigen, Q10 alpha chain-like isoform X1 [K06751]
- 114687933: H-2 class I histocompatibility antigen, Q10 alpha chain-like isoform X1 [K06751]
- 114687935: RT1 class I histocompatibility antigen, AA alpha chain-like isoform X1 [K06751]
- 114688482: H-2 class I histocompatibility antigen, Q10 alpha chain-like [K06751]
- 114688490: class I histocompatibility antigen, Gogo-OKO alpha chain-like [K06751]
- 114688492: patr class I histocompatibility antigen, A-126 alpha chain-like [K06751]
- 114688790: H-2 class I histocompatibility antigen, Q10 alpha chain-like isoform X1 [K06751]
- 114688816: LOW QUALITY PROTEIN: H-2 class I histocompatibility antigen, K-B alpha chain-like [K06751]
- 114688817: H-2 class I histocompatibility antigen, alpha chain-like isoform X1 [K06751]
- 114705846: RT1 class I histocompatibility antigen, AA alpha chain-like isoform X1 [K06751]
- Mtor (114709670): LOW QUALITY PROTEIN: serine/threonine-protein kinase mTOR [K07203; EC 2.7.11.1]
- Eif4ebp1 (119089216): eukaryotic translation initiation factor 4E-binding protein 1 [K07205]
- Tsc1 (114702777): hamartin isoform X1 [K07206]
- Tsc2 (114680760): tuberin isoform X1 [K07207]
- Rheb (114700070): GTP-binding protein Rheb [K07208]
- Ikbkb (114705738): inhibitor of nuclear factor kappa-B kinase subunit beta isoform X1 [K07209; EC 2.7.11.10]
- Ikbkg (114706175): NF-kappa-B essential modulator isoform X1 [K07210]
- Arhgef12 (114691150): rho guanine nucleotide exchange factor 12 isoform X1 [K07532]
- Gnb3 (114708827): guanine nucleotide-binding protein G(I)/G(S)/G(T) subunit beta-3 isoform X1 [K07825]
- Gng2 (114686598): guanine nucleotide-binding protein G(I)/G(S)/G(O) subunit gamma-2 [K07826]
- 114687039: guanine nucleotide-binding protein G(I)/G(S)/G(O) subunit gamma-2-like [K07826]
- Kras (114708477): GTPase KRas isoform X2 [K07827]
- Nras (114698582): GTPase NRas [K07828]
- Rac2 (114694231): ras-related C3 botulinum toxin substrate 2 [K07860]
- Rac3 (114680645): ras-related C3 botulinum toxin substrate 3 isoform X1 [K07861]
- Adcy1 (114693962): adenylate cyclase type 1 [K08041; EC 4.6.1.1]
- Adcy2 (114696121): adenylate cyclase type 2 isoform X1 [K08042; EC 4.6.1.1]
- Adcy3 (114697107): adenylate cyclase type 3 isoform X1 [K08043; EC 4.6.1.1]
- Adcy4 (114708701): adenylate cyclase type 4 [K08044; EC 4.6.1.1]
- Adcy5 (114704841): LOW QUALITY PROTEIN: adenylate cyclase type 5 [K08045; EC 4.6.1.1]
- Adcy6 (114708522): adenylate cyclase type 6 isoform X1 [K08046; EC 4.6.1.1]
- Adcy7 (114708501): LOW QUALITY PROTEIN: adenylate cyclase type 7 [K08047; EC 4.6.1.1]
- Adcy8 (114697724): adenylate cyclase type 8 isoform X1 [K08048; EC 4.6.1.1]
- Adcy9 (114710615): adenylate cyclase type 9 isoform X1 [K08049; EC 4.6.1.1]
- B2m (114699604): beta-2-microglobulin [K08055]
- 114691448: protein disulfide-isomerase A3-like [K08056; EC 5.3.4.1]
- Pdia3 (114699590): protein disulfide-isomerase A3 [K08056; EC 5.3.4.1]
- Calr (114687088): calreticulin [K08057]
- 114707623: calreticulin [K08057]
- Tapbp (114706134): TAP binding protein (tapasin) [K08058]
- 114689745: cytochrome c [K08738]
- 114693819: cytochrome c [K08738]
- 114695408: cytochrome c [K08738]
- 114697928: cytochrome c [K08738]
- 114700813: cytochrome c [K08738]
- 114703574: cytochrome c [K08738]
- 114709020: cytochrome c [K08738]
- 114710287: cytochrome c [K08738]
- Creb5 (114689726): cyclic AMP-responsive element-binding protein 5 isoform X1 [K09047]
- Creb3l3 (114688126): cyclic AMP-responsive element-binding protein 3-like protein 3 isoform X1 [K09048]
- Creb3l2 (114691010): cyclic AMP-responsive element-binding protein 3-like protein 2 [K09048]
- Creb3l1 (114699702): cyclic AMP-responsive element-binding protein 3-like protein 1 [K09048]
- Creb3 (114703207): cyclic AMP-responsive element-binding protein 3 [K09048]
- Creb3l4 (114707907): cyclic AMP-responsive element-binding protein 3-like protein 4 [K09048]
- Atf6b (114705847): cyclic AMP-dependent transcription factor ATF-6 beta isoform X1 [K09049]
- E2f2 (114697224): transcription factor E2F2 isoform X1 [K09389]
- Traf5 (114702410): TNF receptor-associated factor 5 [K09849]
- Cxcl12 (114689656): stromal cell-derived factor 1 isoform X1 [K10031]
- Jak1 (114693732): LOW QUALITY PROTEIN: tyrosine-protein kinase JAK1 [K11217; EC 2.7.10.2]
- Ptgs2 (114696775): prostaglandin G/H synthase 2 [K11987; EC 1.14.99.1]
- Arhgef1 (114686813): rho guanine nucleotide exchange factor 1 isoform X1 [K12330]
- Arhgef11 (114683346): rho guanine nucleotide exchange factor 11 isoform X1 [K12331]
- Ccl5 (114707747): C-C motif chemokine 5 [K12499]
- Sting1 (114705142): stimulator of interferon genes protein [K12654]
- 114707719: C-C motif chemokine 4-like [K12964]
- 114707726: C-C motif chemokine 4-like isoform X1 [K12964]
- 114707727: C-C motif chemokine 4-like [K12964]
- 114707728: C-C motif chemokine 4-like [K12964]
- Bak1 (114706143): bcl-2 homologous antagonist/killer isoform X1 [K14021]
- 114691550: C-C motif chemokine 2-like [K14624]
- 114691605: C-C motif chemokine 12-like [K14624]
- Akap13 (114699865): A-kinase anchor protein 13 [K16529]
- Nfatc2 (114684433): nuclear factor of activated T-cells, cytoplasmic 2 isoform X1 [K17332]
- Nfatc3 (114681035): nuclear factor of activated T-cells, cytoplasmic 3 isoform X1 [K17333]
- Nfatc4 (114708726): nuclear factor of activated T-cells, cytoplasmic 4 [K17334]
- Rock2 (114698838): rho-associated protein kinase 2 isoform X1 [K17388; EC 2.7.11.39]
- E2f1 (114706553): LOW QUALITY PROTEIN: transcription factor E2F1 [K17454]
- Cgas (114686791): cyclic GMP-AMP synthase [K17834; EC 2.7.7.86]
- Prkcb (114692203): protein kinase C beta type isoform X1 [K19662; EC 2.7.11.13]
- Prkcg (114687523): protein kinase C gamma type [K19663; EC 2.7.11.13]
- Tapbpl (114708812): tapasin-related protein [K28445]

Name of this pathway: Human cytomegalovirus infection - Peromyscus leucopus (white-footed mouse)
KEGG pathway pleu05163
Class: Human Diseases > Infectious disease: viral
